Xylan degradation in Paenibacillus yonginensis

Class: Glycan degradation. Proteins placed by automatic annotation (unreviewed entries).

Other members. Genes: AWM70_07610 (A0A1B1MZ71), AWM70_12205 (A0A1B1N1I5)
